Organism: Gemmatimonas aurantiaca T-27, genome GCF_000010305.1 (Other_Bacteria); 11 of 21 orthologous groups of one pathway present.

- TufA, Translation elongation factor EF-Tu, a GTPase (COG0050): GAU_RS04455 (WP_012682360.1, 400 aa)
- Pth, Peptidyl-tRNA hydrolase (COG0193; EC 3.1.1.29): GAU_RS06205 (WP_052574272.1, 207 aa)
  an N-acyl-L-alpha-aminoacyl-tRNA + H2O = an N-acyl-L-amino acid + a tRNA + H(+)
- PrfA, Protein chain release factor RF1 (COG0216): GAU_RS06035 (WP_012682673.1, 356 aa)
- Efp, Translation elongation factor P (EF-P)/translation initiation factor 5A (eIF-5A) (COG0231): GAU_RS10875 (WP_012683600.1, 188 aa)
- Tsf, Translation elongation factor EF-Ts (COG0264): GAU_RS09095 (WP_012683264.1, 295 aa)
- InfC, Translation initiation factor IF-3 (COG0290): GAU_RS09640 (WP_012683367.1, 186 aa)
- InfA, Translation initiation factor IF-1 (COG0361): GAU_RS11260 (WP_012683674.1, 71 aa)
- FusA, Translation elongation factor EF-G, a GTPase (COG0480): GAU_RS02330 (WP_012681947.1, 698 aa), GAU_RS04450 (WP_012682359.1, 706 aa)
- InfB, Translation initiation factor IF-2, a GTPase (COG0532): GAU_RS07965 (WP_012683045.1, 1033 aa)
- PrfB, Protein chain release factor PrfB (COG1186): GAU_RS08100 (WP_041265386.1, 352 aa), GAU_RS13005 (WP_015894339.1, 146 aa)
- PrfC, Peptide chain release factor RF-3 (COG4108): GAU_RS12480 (WP_015894235.1, 547 aa)
Not found in this genome: SUI1 (COG0023), SUI2 (COG1093), GCD2 (COG1184), eRF1 (COG1503), GCD7 (COG1601), TIF6 (COG1976), EFB1 (COG2092), SelB (COG3276), TEF1 (COG5256), GCD11 (COG5257)

Pathway or system: Translation factors.
